Cellular respiration > tricarboxylic acid cycle > succinate dehydrogenase complex > assembly
Durio zibethinus, MapMan bin assignment (PLAZA 5.0)

Identifier: 2.3.6.2
Parent bin: Cellular respiration > tricarboxylic acid cycle > succinate dehydrogenase complex
Child terms with annotated genes: Cellular respiration > tricarboxylic acid cycle > succinate dehydrogenase complex > assembly > flavinylation factor (SDHAF2) (1); Cellular respiration > tricarboxylic acid cycle > succinate dehydrogenase complex > assembly > assembly factor (SDHAF4) (1)

Cellular respiration > tricarboxylic acid cycle > succinate dehydrogenase complex > assembly > flavinylation factor (SDHAF2) (1):
Duzib205G1954

Cellular respiration > tricarboxylic acid cycle > succinate dehydrogenase complex > assembly > assembly factor (SDHAF4) (1):
Duzib205G1092
